Polyketide sugar unit biosynthesis - Cronobacter muytjensii
KEGG pathway cmw00523
Organism: Cronobacter muytjensii (Prokaryotes > Bacteria > Enterobacteria > Cronobacter)
Genes are placed on KEGG's reference pathway by orthology. The organism may not use every step.
Class: Metabolism > Metabolism of terpenoids and polyketides

## dTDP-L-Rha biosynthesis, Glc-1P => dTDP-L-Rha (module M00793, complete in this genome)
1. D-Glucose 1-phosphate => dTDP-glucose. dTTP + D-Glucose 1-phosphate <=> Diphosphate + dTDP-glucose (R02328, EC 2.7.7.24). Catalysed by glucose-1-phosphate thymidylyltransferase: AFK63_05470, AFK63_17355.
2. dTDP-glucose => dTDP-4-oxo-6-deoxy-D-glucose. dTDP-glucose <=> dTDP-4-oxo-6-deoxy-D-glucose + H2O (R06513, EC 4.2.1.46). Catalysed by dTDP-glucose 4,6-dehydratase: AFK63_05460, AFK63_17360.
3. dTDP-4-oxo-6-deoxy-D-glucose <=> dTDP-4-dehydro-beta-L-rhamnose (R06514, EC 5.1.3.13). Catalysed by dTDP-4-dehydrorhamnose 3,5-epimerase: AFK63_05475.
4. dTDP-4-dehydro-beta-L-rhamnose => dTDP-L-rhamnose. dTDP-L-rhamnose + NADP+ <=> dTDP-4-dehydro-beta-L-rhamnose + NADPH + H+ (R02777, EC 1.1.1.133). Catalysed by dTDP-4-dehydrorhamnose reductase: AFK63_05465.

## Modules complete in this genome
- dTDP-L-Rha biosynthesis, Glc-1P => dTDP-L-Rha (M00793)
